RNA processing > organelle machinery > RNA homeostasis > plastidial mRNA stabilisation > stability factor (HCF152)
Oryza sativa Japonica Group, MapMan bin assignment (MapMan store resource 541)

Identifier: 16.6.3.3.6
Parent bin: RNA processing > organelle machinery > RNA homeostasis > plastidial mRNA stabilisation

Genes assigned to this bin (2):
- LOC4351246 (pentatricopeptide repeat-containing protein At3g09650, chloroplastic)
- LOC4349537 (pentatricopeptide repeat-containing protein At3g09650, chloroplastic)
